KBase model GCF_000190315.1: Amino sugar and nucleotide sugar metabolism
Organism: Vulcanisaeta moutnovskia 768-28
7 reactions and 8 genes.
The model file names no subsystems; reactions are grouped by the subsystem or pathway that their identifiers have in BiGG, VMH, KEGG or MetaCyc, so a group may be only a fragment of its pathway.

- UDP-glucose + Sulfite <-> H2O + UDP-6-sulfoquinovose in the cytosol. UDP-6-sulfo-6-deoxyglucose sulfohydrolase (EC 3.13.1.1), encoded by agl3 [VMUT_RS09225].
- D-Glucosamine phosphate -> D-Glucosamine1-phosphate in the cytosol. D-Glucosamine 1-phosphate 1,6-phosphomutase (EC 5.4.2.10), no gene assigned.
- Acetyl-CoA + D-Glucosamine1-phosphate -> CoA + H+ + N-Acetyl-D-glucosamine1-phosphate in the cytosol. Acetyl-CoA:D-glucosamine-1-phosphate N-acetyltransferase (EC 2.3.1.157), encoded by VMUT_RS01415.
- UTP + N-Acetyl-D-glucosamine1-phosphate <-> PPi + UDP-N-acetylglucosamine in the cytosol. UTP:N-acetyl-alpha-D-glucosamine-1-phosphate uridylyltransferase (EC 2.7.7.23), encoded by VMUT_RS01415.
- UDP-N-acetylglucosamine <-> UDP-N-acetyl-D-galactosamine in the cytosol. UDP-N-acetyl-D-glucosamine 4-epimerase (EC 5.1.3.2, 5.1.3.7), encoded by VMUT_RS05670 and VMUT_RS06450 and VMUT_RS09495 and VMUT_RS03990 and VMUT_RS12260 and VMUT_RS12255.
- UDP-N-acetylglucosamine + Phosphoenolpyruvate -> Phosphate + UDP-N-acetylglucosamine enolpyruvate in the cytosol. Phosphoenolpyruvate:UDP-N-acetyl-D-glucosamine 1-carboxyvinyl-transferase (EC 2.5.1.7), no gene assigned.
- NADPH + H+ + UDP-N-acetylglucosamine enolpyruvate -> NADP + UDP-MurNAc in the cytosol. UDP-N-acetylmuramate:NADP+ oxidoreductase (EC 1.1.1.158, 1.3.1.98), no gene assigned.